Organism: Coniella lustricola. Proteins placed by automatic annotation (unreviewed entries).

Sub-pathway: UMP from uridine
Step 1 of 1: uridine/cytidine kinase (EC 2.7.1.48). Genes: BD289DRAFT_365858 (A0A2T3ABR8)
  cytidine + ATP = CMP + ADP + H(+) [RHEA:24674]
  uridine + ATP = UMP + ADP + H(+) [RHEA:16825]

Pathway: UMP biosynthesis via salvage pathway (pyrimidine metabolism) in Coniella lustricola.
